# Cell cycle organisation > mitosis and meiosis > sister chromatid separation > cohesin establishment

Organism: Salvia bowleyana
Source: MapMan bin assignment (PLAZA 5.0)

Cell cycle organisation > mitosis and meiosis > sister chromatid separation > cohesin establishment > cohesin cofactor (WAPL) (3):
SalBow8G2382, SalBow7G0271, SalBow7G0940

Cell cycle organisation > mitosis and meiosis > sister chromatid separation > cohesin establishment > cohesin cofactor (PDS5) (4):
- SalBow1G3972
- SalBow4G0223
- SalBow7G0338
- SalBow7G0970

Cell cycle organisation > mitosis and meiosis > sister chromatid separation > cohesin establishment > N-acetyltransferase cohesin cofactor (CTF7) (1):
SalBow8G0162

Identifier: 13.3.4.3
Parent bin: Cell cycle organisation > mitosis and meiosis > sister chromatid separation
Child terms with annotated genes: Cell cycle organisation > mitosis and meiosis > sister chromatid separation > cohesin establishment > cohesin cofactor (WAPL) (3); Cell cycle organisation > mitosis and meiosis > sister chromatid separation > cohesin establishment > cohesin cofactor (PDS5) (4); Cell cycle organisation > mitosis and meiosis > sister chromatid separation > cohesin establishment > N-acetyltransferase cohesin cofactor (CTF7) (1)
